Organism: Ricinus communis
Source: CastorbeanCyc enzyme list, placed on PMN pathways by enzyme name (computationally predicted pathway/genome database)

Reactions in order:
1. H+ + prephenate => 3-phenyl-2-oxopropanoate + H2O + CO2 (EC 4.2.1.51)
   enzyme: prephenate dehydratase, encoded by 29688.T000004, 29823.T000001, 29842.T000079, 34205.T000001
2. L-phenylalanine + 2-oxoglutarate <=> 3-phenyl-2-oxopropanoate + L-glutamate (EC 2.6.1.57)
   enzyme: aromatic-amino-acid transaminase, encoded by 27544.T000001
   follows step 3
3. L-tyrosine + 3-phenyl-2-oxopropanoate <=> 3-(4-hydroxyphenyl)pyruvate + L-phenylalanine (EC 2.6.1.57)
   enzyme: x aminotransferase, encoded by 29705.T000035
   follows step 1
4. 3-(4-hydroxyphenyl)pyruvate + dioxygen => CO2 + homogentisate (EC 1.13.11.27)
   enzyme: 4-hydroxyphenylpyruvate dioxygenase, encoded by 29993.T000006

Genes (7): 29688.T000004, 29823.T000001, 29842.T000079, 34205.T000001, 27544.T000001, 29705.T000035, 29993.T000006

The pathway described above is: L-phenylalanine biosynthesis III (cytosolic, plants)

Identifier: PWY-7432
Pathway class: L-phenylalanine Biosynthesis
Evidence in the reference record: computational

Summary (from the reference record of this pathway):
Phenylalanine is one of the three proteinogenic aromatic amino acids produced only in plants and microorganisms which represents a central metabolite to which a major portion (~30%) of the carbon flux from photosynthesis is being directed [PMID 22554242]. Moreover, L-phenylalanine is precursor for a plethora of compounds which have been shown to be involved in plant defense (flavonoids - [PMID 11743081, 22404468]), signaling and protection (isoflavonoids - [PMID 12644640, 20921162]), reproduction (phenylpropanoids and volatiles - [PMID 20035037]) and general plant fitness (e.g. vitamin E - vitamin E biosynthesis (tocopherols); plastoquinone - plastoquinol-9 biosynthesis I; suberin - suberin monomers biosynthesis). The biosynthesis of L-phenylalanine has been known to comprise two major pathways, the pathway in plants via L-arogenate [PMID 20215586, 17726025] and the pathway via 2-oxo-3-phenylpropanoate utilized in microbes [PMID 15753077]. The plant pathway has been claimed to occur exclusively in plastids (reviewed in [PMID 22554242]). However, this all-plastidal paradigm was challenged when a cytosolic aromatic amino acid transaminase (PPY-AT) was detected in Petunia x hybrida which significantly contributed to the cellular L-phenylalanine biosynthesis. The PPY-AT was shown to exhibit an unusual substrate preference for L-tyrosine as amino donor and 2-oxo-3-phenylpropanoate as substrate forming L-phenylalanine and 4-hydroxyphenylpyruvate. Although PPY-AT also could utilize L-glutamate for L-phenylalanine formation the catalytic efficiency was clearly lower. The tyrosine:phenylpyruvate aminotransferase also catalyzed the corresponding reverse reactions with both co-substrates, i.e. 4-hydroxyphenylpyruvate and 2-oxoglutarate, respectively but with considerably less activity. The new cytosolic aromatic amino acid transaminase step was discussed as mediator for the interconnection of L-tyrosine catabolismus and L-phenylalanine anabolismus which will add another level of complexity to L-phenylalanine metabolism in plants [PMID 24270997]. The exactly same forward and reverse reactions were also carried out by a Cucumis melo aromatic amino acid transaminase [PMID 24270997] which had been previously reported to be involved in the formation of L-phenylalanine-derived volatiles in melon [PMID 20065117]. The generated 4-hydroxyphenylpyruvate produced in the forward reaction with 2-oxo-3-phenylpropanoate and L-tyrosine has been proposed to be involved in the formation of homogentisate which in turn for example feeds into vitamin E (tocopherols and tocotrienols) biosynthesis (e.g. vitamin E biosynthesis (tocotrienols)) [PMID 24270997]. The preceding enzymatic step in the pathway converting prephenate to 2-oxo-3-phenylpropanoate catalyzed by prephenyl dehydratase (PDT) remains to be elucidated although the catalytic activity was observed in extracts from Petunia petals [PMID 24270997].
